Organism: Carica papaya
Source: MapMan bin assignment (PLAZA 5.0)

Genes assigned to this bin (2):
- Cpa.g.sc3.443
- Cpa.g.sc170.18

MapMan bin: Cell cycle organisation > cell cycle control > cyclin-dependent regulation > cyclin-dependent protein kinase complex > catalytic component CDKD
Identifier: 13.1.1.2.4
Parent bin: Cell cycle organisation > cell cycle control > cyclin-dependent regulation > cyclin-dependent protein kinase complex
